CTP biosynthesis via de novo pathway in Chitinibacter bivalviorum

Class: Pyrimidine metabolism. Proteins placed by automatic annotation (unreviewed entries).

Sub-pathway: UDP from UMP (UMPK route)
Step 1 of 1: UMP kinase (EC 2.7.4.22). Genes: pyrH (HQ393_06240, A0A7H9BGP5)
  UMP + ATP = UDP + ADP [RHEA:24400]

Sub-pathway: CTP from UDP
Step 2 of 2: CTP synthase (glutamine hydrolyzing) (EC 6.3.4.2). Genes: pyrG (HQ393_03985, A0A7H9BFV7)
  UTP + L-glutamine + ATP + H2O = CTP + L-glutamate + ADP + phosphate + 2 H(+) [RHEA:26426]
  L-glutamine + H2O = L-glutamate + NH4(+) [RHEA:15889]
  UTP + NH4(+) + ATP = CTP + ADP + phosphate + 2 H(+) [RHEA:16597]
